L-kynurenine degradation in Sphingomonas prati

Class: Amino-acid degradation. Proteins placed by automatic annotation (unreviewed entries).

Sub-pathway: L-alanine and anthranilate from L-kynurenine
Step 1 of 1: kynureninase (EC 3.7.1.3). Genes: FHS99_000031 (A0A7W9BP95)
  3-hydroxy-L-kynurenine + H2O = 3-hydroxyanthranilate + L-alanine + H(+) [RHEA:25143]
  L-kynurenine + H2O = anthranilate + L-alanine + H(+) [RHEA:16813]
